L-valine biosynthesis in Macrostomum lignano

Class: Amino-acid biosynthesis. Proteins placed by automatic annotation (unreviewed entries).

Sub-pathway: L-valine from pyruvate
Step 3 of 4: dihydroxy-acid dehydratase (EC 4.2.1.9). Genes: A0A1I8ISI1
  (2R,3R)-2,3-dihydroxy-3-methylpentanoate = (S)-3-methyl-2-oxopentanoate + H2O [RHEA:27694]
  (2R)-2,3-dihydroxy-3-methylbutanoate = 3-methyl-2-oxobutanoate + H2O [RHEA:24809]
